# Ascorbate and aldarate metabolism - Pantoea jilinensis
KEGG pathway pji00053
Organism: Pantoea jilinensis (Prokaryotes > Bacteria > Enterobacteria > Pantoea)
Projected from a reference pathway through KEGG orthologs, so not all of it need apply to this organism.
Class: Metabolism > Carbohydrate metabolism

[UDP-GlcA/GalA biosynthesis, UDP-Glc => UDP-GlcA => UDP-GalA (module M00999, complete in this genome)]
1. UDP-glucose => UDP-glucuronate. UDP-glucose + H2O + 2 NAD+ <=> UDP-glucuronate + 2 NADH + 2 H+ (R00286, EC 1.1.1.22). Catalysed by UDPglucose 6-dehydrogenase: KTJ90_08840.
2. UDP-glucuronate <=> UDP-D-galacturonate (R01385, EC 5.1.3.6). Catalysed by UDP-glucuronate 4-epimerase: KTJ90_08845.

[Further reactions]
  Ascorbate => L-Ascorbate 6-phosphate. Protein N(pi)-phospho-L-histidine + Ascorbate <=> Protein histidine + L-Ascorbate 6-phosphate (R07671, EC 2.7.1.194). Catalysed by ascorbate PTS system EIIA or EIIAB component: KTJ90_09970, KTJ90_20255; ascorbate PTS system EIIB component: KTJ90_09990, KTJ90_20250; ascorbate PTS system EIIC component: KTJ90_09985, KTJ90_20245.
  L-Ribulose 5-phosphate <=> D-Xylulose 5-phosphate (R05850, EC 5.1.3.4). Catalysed by L-ribulose-5-phosphate 4-epimerase: araD (KTJ90_09095).
  D-Glucuronolactone <=> D-Glucarate. D-Glucuronolactone + NAD+ + 2 H2O <=> D-Glucarate + NADH + H+ (R02957, EC 1.2.1.3). Catalysed by aldehyde dehydrogenase (NAD+): KTJ90_07060.
  D-Glucarate <=> 5-Dehydro-4-deoxy-D-glucarate. D-Glucarate <=> 5-Dehydro-4-deoxy-D-glucarate + H2O (R02752, EC 4.2.1.40). Catalysed by glucarate dehydratase: gudD (KTJ90_04065).
  2,5-Dioxopentanoate <=> 2-Oxoglutarate. 2,5-Dioxopentanoate + NADP+ + H2O <=> 2-Oxoglutarate + NADPH + H+ (R00264, EC 1.2.1.3). Catalysed by aldehyde dehydrogenase (NAD+): KTJ90_07060.
  5-Dehydro-4-deoxy-D-glucarate <=> 2-Hydroxy-3-oxopropanoate + Pyruvate. 5-Dehydro-4-deoxy-D-glucarate <=> Pyruvate + 2-Hydroxy-3-oxopropanoate (R02754, EC 4.1.2.20). Catalysed by 2-dehydro-3-deoxyglucarate aldolase: garL (KTJ90_04070).
  2-Hydroxy-3-oxopropanoate + Pyruvate <=> 2-Dehydro-3-deoxy-D-glucarate (R03277, EC 4.1.2.20). Catalysed by 2-dehydro-3-deoxyglucarate aldolase: garL.
  D-Glucarate <=> 2-Dehydro-3-deoxy-D-glucarate. D-Glucarate <=> 2-Dehydro-3-deoxy-D-glucarate + H2O (R08056, EC 4.2.1.40). Catalysed by glucarate dehydratase: gudD.
  L-Galactonate => D-Tagaturonate. L-Galactonate + NAD+ <=> D-Tagaturonate + NADH + H+ (R12146, EC 1.1.1.414). Catalysed by L-galactonate 5-dehydrogenase: KTJ90_01115.
  D-Galactarate <=> 5-Dehydro-4-deoxy-D-glucarate. D-Galactarate <=> 5-Dehydro-4-deoxy-D-glucarate + H2O (R05608, EC 4.2.1.42). Catalysed by galactarate dehydratase: garD (KTJ90_04050).

[Compounds on the reference map, across all species]
Pyruvate; 2-Oxoglutarate; UDP-glucose; Ascorbate; GDP-mannose; myo-Inositol; UDP-glucuronate; D-Glucuronate; D-Arabinose; D-Xylulose 5-phosphate; L-Arabinose; D-Galacturonate; 2,5-Dioxopentanoate; L-Arabinonate; D-Tagaturonate; UDP-D-galacturonate; 3-Dehydro-L-gulonate; D-Arabinono-1,4-lactone; 5-Dehydro-4-deoxy-D-glucarate; 2-Dehydro-3-deoxy-L-arabinonate; L-Gulonate; D-Glucarate; D-Arabinonate; D-Galactarate; L-Gulono-1,4-lactone; Monodehydroascorbate; L-Ribulose 5-phosphate; L-Arabinono-1,4-lactone; L-Galactono-1,4-lactone; 2-Hydroxy-3-oxopropanoate; Threonate; L-Galactose; GDP-L-galactose; D-Glucuronolactone; beta-D-Glucuronoside; 3-Dehydro-L-threonate; L-xylo-Hexulonolactone; L-Xylulose 5-phosphate; 2-Dehydro-3-deoxy-D-xylonate; 2-Dehydro-3-deoxy-D-glucarate; 1-Phospho-alpha-D-galacturonate; (4R,5S)-4,5,6-Trihydroxy-2,3-dioxohexanoate; D-Glucuronate 1-phosphate; L-Xylonate; L-Lyxonate; Dehydroascorbate; Dehydro-D-arabinono-1,4-lactone; 3-Dehydro-L-gulonate 6-phosphate; L-Gulose; L-Gulose 1-phosphate; GDP-L-gulose; beta-L-Galactose 1-phosphate; L-Galactonate; L-Ascorbate 6-phosphate; D-Galactaro-1,5-lactone; D-Galactaro-1,4-lactone; L-Galactono-1,5-lactone

[Modules complete in this genome]
  UDP-GlcA/GalA biosynthesis, UDP-Glc => UDP-GlcA => UDP-GalA (M00999)

[Related pathways]
  Citrate cycle (TCA cycle); Pentose and glucuronate interconversions; Fructose and mannose metabolism; Amino sugar and nucleotide sugar metabolism; Glyoxylate and dicarboxylate metabolism
